AGORA2 Escherichia coli ERR2221401: Nucleotide salvage pathway
Organism: Escherichia coli ERR2221401
4 reactions and 4 genes.

1. Adenine Phosphoribosyltransferase, EC 2.4.2.7, 2.4.2.8
   Adenine + 5-Phospho-alpha-D-ribose 1-diphosphate → AMP + Diphosphate  (cytosol)
   Genes: ERR2221401.contigs.RAST.CDS.1132

2. Guanine Phosphoribosyltransferase, EC 2.4.2.22, 2.4.2.7, 2.4.2.8
   Guanine + 5-Phospho-alpha-D-ribose 1-diphosphate → GMP + Diphosphate  (cytosol)
   Genes: ERR2221401.contigs.RAST.CDS.4773 or ERR2221401.contigs.RAST.CDS.2139

3. Hypoxanthine Phosphoribosyltransferase (Hypoxanthine), EC 2.4.2.8
   Hypoxanthine + 5-Phospho-alpha-D-ribose 1-diphosphate → IMP + Diphosphate  (cytosol)
   Genes: ERR2221401.contigs.RAST.CDS.4773

4. uracil phosphoribosyltransferase, EC 2.4.2.9
   5-Phospho-alpha-D-ribose 1-diphosphate + uracil → Diphosphate + UMP  (cytosol)
   Genes: unknown gene and ERR2221401.contigs.RAST.CDS.4405